signalling > MAP kinases;signalling > receptor kinases > proline extensin like;protein
Chlamydomonas reinhardtii, MapMan bin assignment (MapMan 3, JGI v5.5)

Parent bin: signalling > MAP kinases;signalling > receptor kinases
Child terms with annotated genes: signalling > MAP kinases;signalling > receptor kinases > proline extensin like;protein > postranslational modification (1)

signalling > MAP kinases;signalling > receptor kinases > proline extensin like;protein > postranslational modification (1):
- CHLRE_19g751147v5 (uncharacterized protein)
